Recognition and association of DNA glycosylase with site containing an affected purine

Organism: Dictyostelium discoideum
Source: Reactome R-DDI-110330; GO: depurination (GO:0045007)

Inferred computationally, by protein orthology, from the curated human pathway; names of forms and residue numbers follow that pathway's proteins.

Part of: Depurination

References, PMID: 9724657, 8900285

Steps:

Step 1: OGG1beta translocates to mitochondria
Equation: ogg1 [cytosol] → ogg1 [mitochondrial matrix]
References, PMID: 10233168

Participating genes (1): ogg1